Organism: Pseudomonas paraeruginosa. Proteins placed by automatic annotation (unreviewed entries).

Member: thymidylate synthase (EC 2.1.1.45). Genes: thyA (CSB93_1624, A0A2R3IZ33)
  dUMP + (6R)-5,10-methylene-5,6,7,8-tetrahydrofolate = 7,8-dihydrofolate + dTMP [RHEA:12104]

Pathway: dTTP biosynthesis (pyrimidine metabolism) in Pseudomonas paraeruginosa.
